5-methoxycarbonylmethyl-2-thiouridine-tRNA biosynthesis in Glossina morsitans morsitans

Class: tRNA modification. Proteins placed by automatic annotation (unreviewed entries).

Member: tRNA carboxymethyluridine synthase (EC 2.3.1.311). Genes: GMOY010020 (A0A1B0G9N3)
  uridine(34) in tRNA + acetyl-CoA + S-adenosyl-L-methionine + H2O = 5-(carboxymethyl)uridine(34) in tRNA + 5'-deoxyadenosine + L-methionine + CoA + 2 H(+) [RHEA:61020]
Other members. Genes: D3TLU7, D3TPY3, D3TQ87, GMOY001963 (A0A1B0FEC6), GMOY003001 (A0A1B0FGT3), GMOY003954 (A0A1B0FJH2), GMOY005452 (A0A1B0FNK9), GMOY003419 (A0A1B0FZG8), GMOY008858 (A0A1B0G6B4), GMOY011046 (A0A1B0GCM0), GMOY011370 (A0A1B0GDJ5)
